Fatty acid beta-oxidation in Acinonyx jubatus

Class: Lipid metabolism. Proteins placed by automatic annotation (unreviewed entries).

Member: carnitine O-palmitoyltransferase (EC 2.3.1.21). Genes: CPT1A (A0A6J1Y8V1), CPT1B (A0A6J2A9E0)
  (R)-carnitine + hexadecanoyl-CoA = O-hexadecanoyl-(R)-carnitine + CoA [RHEA:12661]
Member: enoyl-CoA hydratase (EC 4.2.1.17); long-chain-3-hydroxyacyl-CoA dehydrogenase (EC 1.1.1.211). Genes: HADHA (A0A6J1X695)
  a (3S)-3-hydroxyacyl-CoA = a (2E)-enoyl-CoA + H2O [RHEA:16105]
  a 4-saturated-(3S)-3-hydroxyacyl-CoA = a (3E)-enoyl-CoA + H2O [RHEA:20724]
  (3S)-hydroxyhexadecanoyl-CoA + NAD(+) = 3-oxohexadecanoyl-CoA + NADH + H(+) [RHEA:31159]
  (3S)-hydroxydecanoyl-CoA + NAD(+) = 3-oxodecanoyl-CoA + NADH + H(+) [RHEA:31187]
  (3S)-hydroxyhexadecanoyl-CoA = (2E)-hexadecenoyl-CoA + H2O [RHEA:31163]
  (3S)-hydroxyoctanoyl-CoA + NAD(+) = 3-oxooctanoyl-CoA + NADH + H(+) [RHEA:31195]
  (3S)-hydroxytetradecanoyl-CoA + NAD(+) = 3-oxotetradecanoyl-CoA + NADH + H(+) [RHEA:31167]
  (3S)-3-hydroxydodecanoyl-CoA + NAD(+) = 3-oxododecanoyl-CoA + NADH + H(+) [RHEA:31179]
  (3S)-hydroxyoctanoyl-CoA = (2E)-octenoyl-CoA + H2O [RHEA:31199]
  (3S)-3-hydroxydodecanoyl-CoA = (2E)-dodecenoyl-CoA + H2O [RHEA:31075]
  a long-chain (3S)-3-hydroxy fatty acyl-CoA + NAD(+) = a long-chain 3-oxo-fatty acyl-CoA + NADH + H(+) [RHEA:52656]
  1'-[1,2-di-(9Z,12Z-octadecadienoyl)-sn-glycero-3-phospho]-3'-[1-(9Z,12Z-octadecadienoyl)-sn-glycero-3-phospho]-glycerol + (9Z,12Z)-octadecadienoyl-CoA = 1',3'-bis-[1,2-di-(9Z,12Z-octadecadienoyl)-sn-glycero-3-phospho]-glycerol + CoA [RHEA:43672]
  1'-[1,2-di-(9Z,12Z-octadecadienoyl)-sn-glycero-3-phospho]-3'-[1-(9Z,12Z-octadecadienoyl)-sn-glycero-3-phospho]-glycerol + hexadecanoyl-CoA = 1'-[1,2-di-(9Z,12Z-octadecadienoyl)-sn-glycero-3-phospho]-3'-[1-(9Z,12Z-octadecadienoyl)-2-hexadecanoyl-sn-glycero-3-phospho]-glycerol + CoA [RHEA:43680]
  1'-[1,2-di-(9Z,12Z-octadecadienoyl)-sn-glycero-3-phospho]-3'-[1-(9Z,12Z-octadecadienoyl)-sn-glycero-3-phospho]-glycerol + (9Z)-octadecenoyl-CoA = 1'-[1,2-di-(9Z,12Z-octadecadienoyl)-sn-glycero-3-phospho]-3'-[1-(9Z,12Z-octadecadienoyl)-2-(9Z-octadecenoyl)-sn-glycero-3-phospho]-glycerol + CoA [RHEA:43676]
Member: carnitine O-octanoyltransferase (EC 2.3.1.137). Genes: CROT (A0A6J0A6L7)
  octanoyl-CoA + (R)-carnitine = O-octanoyl-(R)-carnitine + CoA [RHEA:17177]
  4,8-dimethylnonanoyl-CoA + (R)-carnitine = O-4,8-dimethylnonanoyl-(R)-carnitine + CoA [RHEA:44860]
Member: 3-hydroxyacyl-CoA dehydrogenase (EC 1.1.1.35); enoyl-CoA hydratase (EC 4.2.1.17); Delta(3)-Delta(2)-enoyl-CoA isomerase (EC 5.3.3.8). Genes: EHHADH (A0A6I9ZJ69)
  a (3S)-3-hydroxyacyl-CoA + NAD(+) = a 3-oxoacyl-CoA + NADH + H(+) [RHEA:22432]
  a 4-saturated-(3S)-3-hydroxyacyl-CoA = a (3E)-enoyl-CoA + H2O [RHEA:20724]
  a (3E)-enoyl-CoA = a 4-saturated (2E)-enoyl-CoA [RHEA:45228]
  a (3Z)-enoyl-CoA = a 4-saturated (2E)-enoyl-CoA [RHEA:45900]
  (3S)-hydroxyhexadecanoyl-CoA + NAD(+) = 3-oxohexadecanoyl-CoA + NADH + H(+) [RHEA:31159]
  (3S)-hydroxyhexanoyl-CoA = (2E)-hexenoyl-CoA + H2O [RHEA:30547]
  (3S)-hydroxydecanoyl-CoA = (2E)-decenoyl-CoA + H2O [RHEA:31191]
  (3S)-hydroxydecanoyl-CoA + NAD(+) = 3-oxodecanoyl-CoA + NADH + H(+) [RHEA:31187]
  (3E)-decenoyl-CoA = (2E)-decenoyl-CoA [RHEA:45752]
  (3E)-hexenoyl-CoA = (2E)-hexenoyl-CoA [RHEA:45736]
  (3S)-hydroxyhexadecanoyl-CoA = (2E)-hexadecenoyl-CoA + H2O [RHEA:31163]
  (3E,5Z)-tetradecadienoyl-CoA = (2E,5Z)-tetradecadienoyl-CoA [RHEA:47464]
  (3E,5Z)-octadienoyl-CoA = (2E,5Z)-octadienoyl-CoA [RHEA:49932]
  (3Z)-hexenoyl-CoA = (2E)-hexenoyl-CoA [RHEA:45748]
  (3S)-hydroxyhexadecanedioyl-CoA + NAD(+) = 3-oxohexadecanedioyl-CoA + NADH + H(+) [RHEA:40267]
  (2E)-hexadecenedioyl-CoA + H2O = (3S)-hydroxyhexadecanedioyl-CoA [RHEA:40259]
  (2S,3S)-3-hydroxy-2-methylbutanoyl-CoA = (2E)-2-methylbut-2-enoyl-CoA + H2O [RHEA:31119]
Member. Genes: ECH1 (A0A6J1Y5Z6)
  (3E,5Z)-octadienoyl-CoA = (2E,4E)-octadienoyl-CoA [RHEA:45244]
  (3E,5Z,8Z,11Z,14Z)-eicosapentaenoyl-CoA = (2E,4E,8Z,11Z,14Z)-eicosapentaenoyl-CoA [RHEA:45224]
Other members. Genes: CPT1C (A0A6J1XN40)
